protein > aa activation > methionine-tRNA ligase;protein > aa activation
Chlamydomonas reinhardtii, MapMan bin assignment (MapMan 3, JGI v5.5)

Parent bin: protein > aa activation > methionine-tRNA ligase;protein

Genes assigned to this bin (1):
- CHLRE_03g145967v5 (uncharacterized protein)
